One subsystem of Gut microbiome atlas model msp_0534, a genome-scale metabolic model of Firmicutes bacterium CAG:176 63 11 (metagenomic species pangenome msp_0534): 6 reactions.
The model file names no subsystems; reactions are grouped by the subsystem or pathway that their identifiers have in BiGG, VMH, KEGG or MetaCyc, so a group may be only a fragment of its pathway.

1. acetyl-CoA:phosphate acetyltransferase, EC 2.3.1.8
   Phosphate + H+ + Propionyl-CoA <=> CoA + Propionyl phosphate  (cytosol)

2. 2-Hydroxybutyrate:NAD+ oxidoreductase, EC 1.1.1.27
   NADH + H+ + 2-Oxobutyrate => NAD + 2-Hydroxybutyrate  (cytosol)

3. Glycerone-phosphate phospho-lyase, EC 4.2.3.3
   Glycerone-phosphate => Phosphate + H+ + 2-Oxopropanal  (cytosol)

4. Acetoacetyl-CoA:acetate CoA-transferase, EC 2.8.3.8
   Acetate + Acetoacetyl-CoA <=> Acetyl-CoA + Acetoacetate  (cytosol)

5. Propane-1,3-diol:NAD+ 1-oxidoreductase, EC 1.1.1.202
   NADH + H+ + Propanal => NAD + Optal  (cytosol)

6. Propanoyl-CoA:(acceptor) 2,3-oxidoreductase, EC 1.3.99.3
   Propionyl-CoA + Electron-transferring flavoprotein <=> Acrylyl-CoA + Reduced electron-transferring flavoprotein  (cytosol)

Subsystem: Propanoate metabolism